A KEGG organism pathway
Organism: Phaeobacter bryozoorum (Prokaryotes > Bacteria > Alphaproteobacteria > Phaeobacter)
The steps and any description are KEGG's general ones. This genome's genes are matched to them by orthology.
Only part of this genome's gene assignments is listed here.

[Reactions]
GDP-mannose => GDP-4-dehydro-6-deoxy-D-mannose. GDP-mannose <=> GDP-4-dehydro-6-deoxy-D-mannose + H2O (R00888, EC 4.2.1.47). Catalysed by GDPmannose 4,6-dehydratase: gmd (ACEQPH_17335), gmd (ACEQPH_18780).

Name of this pathway: Fructose and mannose metabolism - Phaeobacter bryozoorum
KEGG pathway pbrz00051
Class: Metabolism > Carbohydrate metabolism
